# imipramine pharmacodynamics pathway

Organism: Canis lupus familiaris
Source: Rat Genome Database Pathway Ontology annotations
Evidence codes: ISO sequence orthology

The pathway of imipramine-target interaction and of the biochemical or physiological responses to drug. The drug is used in the treatment of major depression and its effect results from inhibition of serotonin and norepinephrine neurotransmitter reuptake. Genetic variations can cause differences in the response of the organism to the drug.

Genes annotated directly: ISO from SMPDB (32):
- ADRA1A (adrenoceptor alpha 1A)
- ATP1A1 (ATPase Na+/K+ transporting subunit alpha 1)
- ATP1A3 (ATPase Na+/K+ transporting subunit alpha 3)
- ATP1A4 (ATPase Na+/K+ transporting subunit alpha 4)
- ATP1B1 (ATPase Na+/K+ transporting subunit beta 1)
- ATP1B2 (ATPase Na+/K+ transporting subunit beta 2)
- ATP1B3 (ATPase Na+/K+ transporting subunit beta 3)
- ATP1B4 (ATPase Na+/K+ transporting family member beta 4)
- CACNA1A (calcium voltage-gated channel subunit alpha1 A)
- CACNA2D2 (calcium voltage-gated channel auxiliary subunit alpha2delta 2)
- CACNB1 (calcium voltage-gated channel auxiliary subunit beta 1)
- CHRNA4 (cholinergic receptor nicotinic alpha 4 subunit)
- CHRNB2 (cholinergic receptor nicotinic beta 2 subunit)
- CYP1A2 (cytochrome P450 family 1 subfamily A member 2)
- CYP2D15 (cytochrome P450 2D)
- CYP3A4 (cytochrome P450, family 3, subfamily A, polypeptide 4)
- DRD1 (dopamine receptor D1)
- FXYD2 (FXYD domain containing ion transport regulator 2)
- GRIN1 (glutamate ionotropic receptor NMDA type subunit 1)
- GRIN2A (glutamate ionotropic receptor NMDA type subunit 2A)
- GRIN3A (glutamate ionotropic receptor NMDA type subunit 3A)
- HTR1A (5-hydroxytryptamine receptor 1A)
- KCND2 (potassium voltage-gated channel subfamily D member 2)
- KCNIP2 (potassium voltage-gated channel interacting protein 2)
- OPRM1 (opioid receptor mu 1)
- PCSK2 (proprotein convertase subtilisin/kexin type 2)
- POMC (proopiomelanocortin)
- SCN10A (sodium voltage-gated channel alpha subunit 10)
- SCN1B (sodium voltage-gated channel beta subunit 1)
- SLC6A2 (solute carrier family 6 member 2)
- SLC6A3 (solute carrier family 6 member 3)
- SLC6A4 (solute carrier family 6 member 4)

Identifier: PW:0001987
Parent terms: is a imipramine drug pathway
